# Other glycan degradation - Staphylococcus saprophyticus
KEGG pathway ssp00511
Organism: Staphylococcus saprophyticus (Prokaryotes > Bacteria > Bacilli > Staphylococcus)
Derived from the reference map by orthology, which does not show that the pathway is active here.
Class: Metabolism > Glycan biosynthesis and metabolism

## Genes
  SSP0105: beta-D-galactosidase [K01190; EC 3.2.1.23]
  SSP1741: bifunctional autolysin precursor [K13714; EC 3.5.1.28, 3.2.1.96]
